AGORA2 Citrobacter amalonaticus YG8: genome-scale metabolic model of Citrobacter amalonaticus YG8 (version 2.01)
AGORA2 reconstructs the metabolism of human-associated microbes: drafts from KBase/ModelSEED refined with the DEMETER pipeline (Heinken et al. 2023, PMID 36658342).

The model has 1787 reactions, 1474 metabolites and 887 genes. Metabolites by compartment: cytosol 1118, extracellular space 178, periplasm 178.

Subsystems (reactions, genes):
- Transport, periplasmatic: 389, 0
- Glycerophospholipid metabolism: 189, 25
- Exchange/demand reaction: 186, 101
- Fatty acid synthesis: 127, 14
- Nucleotide interconversion: 69, 47
- Arginine and proline metabolism: 34, 39
- Glycolysis/gluconeogenesis: 34, 44
- Cell wall biosynthesis: 34, 21
- Lipopolysaccharide biosynthesis: 30, 22
- Reactions with no subsystem: 30, 18
- Valine, leucine, and isoleucine metabolism: 28, 25
- Pentose phosphate pathway: 28, 33
- Vitamin B12 metabolism: 27, 18
- Citric acid cycle: 24, 27
- Pyruvate metabolism: 24, 37
- Pyrimidine synthesis: 23, 20
- Ubiquinone and other terpenoid-quinone biosynthesis: 22, 16
- Starch and sucrose metabolism: 22, 17
- Glycine, serine, alanine, and threonine metabolism: 22, 24
- Folate metabolism: 21, 17
- Methionine and cysteine metabolism: 20, 18
- Peptide metabolism: 18, 8
- NAD metabolism: 18, 17
- Fructose and mannose metabolism: 18, 25
- Aminosugar metabolism: 15, 14
- Histidine metabolism: 15, 14
- Terpenoid backbone biosynthesis: 15, 9
- Vitamin B6 metabolism: 13, 13
- Pentose and glucuronate interconversions: 13, 14
- Purine synthesis: 13, 13
- Vitamin B2 metabolism: 13, 14
- Propanoate metabolism: 12, 21
- Purine catabolism: 12, 16
- Glyoxylate and dicarboxylate metabolism: 12, 17
- CoA synthesis: 11, 10
- Phenylalanine metabolism: 11, 15
- Benzoate degradation: 10, 13
- Tryptophan metabolism: 10, 12
- Fatty acid oxidation: 10, 10
- Alanine and aspartate metabolism: 10, 12
- Pyrimidine catabolism: 10, 7
- Lysine metabolism: 10, 7
- Galactose metabolism: 10, 14
- Glutamate metabolism: 9, 11
- Thiamine metabolism: 9, 9
- Heme synthesis: 9, 8
- Butanoate metabolism: 8, 10
- Glutathione metabolism: 8, 13
- Urea cycle: 7, 8
- Biotin metabolism: 7, 9
- Sulfur metabolism: 7, 9
- Ascorbate and aldarate metabolism: 5, 3
- Nitrogen metabolism: 5, 2
- Others: 5, 6
- Unassigned: 5, 4
- Nucleotide salvage pathway: 4, 4
- Cholesterol metabolism: 4, 3
- Inositol phosphate metabolism: 4, 2
- Tetrahydrobiopterin metabolism: 3, 2
- Tyrosine metabolism: 3, 5
- ROS detoxification: 3, 6
- Aminobenzoate degradation: 2, 3
- Beta-alanine metabolism: 2, 2
- Biosynthesis of siderophore group nonribosomal peptides: 2, 3
- Nucleotide sugar metabolism: 2, 2
- tRNA Charging: 2, 2
- Drug metabolism: 2, 0
- Carbon fixation pathways in prokaryotes: 1, 2
- Transport, extracellular: 1, 0
- Miscellaneous: 1, 3
- Squalene and cholesterol synthesis: 1, 1
- Oxidative phosphorylation: 1, 3
- Lipoate metabolism: 1, 2
- Selenoamino acid metabolism: 1, 1
- Naphthalene degradation: 1, 3